Carbon fixation pathways in prokaryotes - Leptospira kirschneri
KEGG pathway lkr00720
Organism: Leptospira kirschneri (Prokaryotes > Bacteria > Spirochaetota > Leptospira)
Projected from a reference pathway through KEGG orthologs, so not all of it need apply to this organism.
Class: Metabolism > Energy metabolism

Reactions
(R)-Methylmalonyl-CoA <=> Succinyl-CoA (R00833, EC 5.4.99.2). Catalysed by methylmalonyl-CoA mutase: FH602_00275, scpA (FH602_00280).
Succinate <=> Fumarate. Quinone + Succinate <=> Hydroquinone + Fumarate (R02164, EC 1.3.5.1). Catalysed by succinate dehydrogenase flavoprotein subunit: FH602_18485; succinate dehydrogenase iron-sulfur subunit: FH602_18490; succinate dehydrogenase cytochrome b subunit: FH602_18480.
Fumarate <=> (S)-Malate. (S)-Malate <=> Fumarate + H2O (R01082, EC 4.2.1.2). Catalysed by fumarate hydratase, class II: fumC (FH602_06330).
L-erythro-3-Methylmalyl-CoA => 2-Methylfumaryl-CoA. L-erythro-3-Methylmalyl-CoA <=> 2-Methylfumaryl-CoA + H2O (R05076, EC 4.2.1.148). Catalysed by 2-methylfumaryl-CoA hydratase: FH602_12015.
Acetoacetyl-CoA => Acetyl-CoA. 2 Acetyl-CoA <=> CoA + Acetoacetyl-CoA (R00238, EC 2.3.1.9). Catalysed by acetyl-CoA C-acetyltransferase: FH602_06855, FH602_10475.
Oxaloacetate => (S)-Malate. (S)-Malate + NAD+ <=> Oxaloacetate + NADH + H+ (R00342, EC 1.1.1.37). Catalysed by malate dehydrogenase: FH602_17465.
Succinate => Succinyl-CoA. ATP + Succinate + CoA <=> ADP + Orthophosphate + Succinyl-CoA (R00405, EC 6.2.1.5). Catalysed by succinyl-CoA synthetase alpha subunit: sucD (FH602_13355); succinyl-CoA synthetase beta subunit: sucC (FH602_13360).
2-Oxoglutarate => Isocitrate. Isocitrate + NADP+ <=> 2-Oxoglutarate + CO2 + NADPH + H+ (R00267, EC 1.1.1.42). Catalysed by isocitrate dehydrogenase: FH602_04625.
Isocitrate => cis-Aconitate. Isocitrate <=> cis-Aconitate + H2O (R01900, EC 4.2.1.3). Catalysed by aconitate hydratase A / 2-methylisocitrate dehydratase: FH602_00890.
cis-Aconitate => Citrate. Citrate <=> cis-Aconitate + H2O (R01325, EC 4.2.1.3). Catalysed by aconitate hydratase A / 2-methylisocitrate dehydratase: FH602_00890.
10-Formyltetrahydrofolate => 5,10-Methenyltetrahydrofolate. 5,10-Methenyltetrahydrofolate + H2O <=> 10-Formyltetrahydrofolate + H+ (R01655, EC 3.5.4.9). Catalysed by methylenetetrahydrofolate dehydrogenase (NADP+) / methenyltetrahydrofolate cyclohydrolase: folD (FH602_16085).
5,10-Methenyltetrahydrofolate => 5,10-Methylenetetrahydrofolate. 5,10-Methylenetetrahydrofolate + NADP+ <=> 5,10-Methenyltetrahydrofolate + NADPH (R01220, EC 1.5.1.5). Catalysed by methylenetetrahydrofolate dehydrogenase (NADP+) / methenyltetrahydrofolate cyclohydrolase: folD.
5,10-Methylenetetrahydrofolate => 5-Methyltetrahydrofolate. 5-Methyltetrahydrofolate + NAD+ <=> 5,10-Methylenetetrahydrofolate + NADH + H+ (R07168, EC 1.5.1.54). Catalysed by methylenetetrahydrofolate reductase (NADH): metF (FH602_00745).
Acetate => Acetyl-CoA. ATP + Acetate + CoA <=> AMP + Diphosphate + Acetyl-CoA (R00235, EC 6.2.1.1). Catalysed by acetyl-CoA synthetase: acs (FH602_04990).
